# C5-Branched dibasic acid metabolism - Roseovarius mucosus
KEGG pathway rmm00660
Organism: Roseovarius mucosus (Prokaryotes > Bacteria > Alphaproteobacteria > Roseovarius)
Derived from the reference map by orthology, which does not show that the pathway is active here.
Only part of this genome's gene assignments is listed here.
Class: Metabolism > Carbohydrate metabolism

## Isoleucine biosynthesis, pyruvate => 2-oxobutanoate (module M00535, partly present)
1) Pyruvate => (R)-2-Methylmalate. Reaction R07399.
2) (R)-2-Methylmalate <=> 2-Methylmaleate. (R)-2-Methylmalate <=> 2-Methylmaleate + H2O (R03896, EC 4.2.1.35). Catalysed by 3-isopropylmalate/(R)-2-methylmalate dehydratase large subunit: leuC (ROSMUCSMR3_01268); 3-isopropylmalate/(R)-2-methylmalate dehydratase small subunit: leuD (ROSMUCSMR3_01269).
3) 2-Methylmaleate <=> D-erythro-3-Methylmalate. 2-Methylmaleate + H2O <=> D-erythro-3-Methylmalate (R03898, EC 4.2.1.35). Catalysed by 3-isopropylmalate/(R)-2-methylmalate dehydratase large subunit: leuC; 3-isopropylmalate/(R)-2-methylmalate dehydratase small subunit: leuD.
4) D-erythro-3-Methylmalate <=> 2-Oxobutanoate. 2-Oxobutanoate + CO2 + NADH + H+ <=> D-erythro-3-Methylmalate + NAD+ (R00994, EC 1.1.1.85). Catalysed by 3-isopropylmalate dehydrogenase: leuB (ROSMUCSMR3_01272).

## Further reactions
  Pyruvate => (S)-2-Acetolactate. (S)-2-Acetolactate + CO2 <=> 2 Pyruvate (R00226, EC 2.2.1.6). Catalysed by acetolactate synthase I/II/III large subunit: ilvG (ROSMUCSMR3_01440); acetolactate synthase I/III small subunit: ilvH (ROSMUCSMR3_03889).
  Propanoyl-CoA + Glyoxylate <=> L-erythro-3-Methylmalyl-CoA (R00934, EC 4.1.3.24). Catalysed by malyl-CoA/(S)-citramalyl-CoA lyase: mcl1 (ROSMUCSMR3_02149), mcl1 (ROSMUCSMR3_03455).
  L-erythro-3-Methylmalyl-CoA <=> 2-Methylfumaryl-CoA. L-erythro-3-Methylmalyl-CoA <=> 2-Methylfumaryl-CoA + H2O (R05076, EC 4.2.1.148). Catalysed by 2-methylfumaryl-CoA hydratase: mch (ROSMUCSMR3_02502).
  Itaconate <=> Itaconyl-CoA. ATP + Itaconate + CoA <=> ADP + Orthophosphate + Itaconyl-CoA (R02404, EC 6.2.1.5). Catalysed by succinyl-CoA synthetase alpha subunit: sucD (ROSMUCSMR3_02510).
  Itaconyl-CoA <=> Itaconate. Succinyl-CoA + Itaconate <=> Succinate + Itaconyl-CoA (R02407, EC 2.8.3.-). Catalysed by itaconate CoA-transferase: uctC (ROSMUCSMR3_02204).
  (3S)-Citramalyl-CoA <=> Pyruvate. (3S)-Citramalyl-CoA <=> Acetyl-CoA + Pyruvate (R00237, EC 4.1.3.25). Catalysed by malyl-CoA/(S)-citramalyl-CoA lyase: mcl1.
  (S)-2-Methylmalate <=> (3S)-Citramalyl-CoA. Succinyl-CoA + (S)-2-Methylmalate <=> Succinate + (3S)-Citramalyl-CoA (R03154, EC 2.8.3.22). Catalysed by itaconate CoA-transferase: uctC.
